Target: Wipf1
Organism: Rattus norvegicus (translated from human by orthology)
Identifier: A0A8I6G7Q9

Regulation collected from pathway and interaction resources:
Prkcq inhibits (majority of sources) or activates Wipf1 [HPRD, PhosphoNetworks, PhosphoPoint, PhosphoSite, REACH, SIGNOR, SPIKE, Wang, iPTMnet, phosphoELM; PMID 12504004, 16460447, 17711847, 24962707, 25413351]
Hck (Tyrosine-protein kinase HCK) acts on Wipf1 [HPRD, PhosphoPoint, SPIKE; PMID 12029088, 16189514]
Btk activates Wipf1 [SIGNOR, Sparser; PMID 25413351]
Fkbp15 activates Wipf1 [SIGNOR; PMID 19121306]
Myc (Myc proto-oncogene protein) inhibits Wipf1 [SPIKE; PMID 17093053]
Zap70 acts on Wipf1 [HPRD, NetPath, PhosphoPoint, SPIKE, Wang; PMID 12504004]
A0A0G2JSI8 regulates transcription of Wipf1 [HTRIdb; PMID 20610535]
Foxp3 regulates transcription of Wipf1 [HTRIdb; PMID 20554955]
Tp63 (Tumor protein 63) induces transcription of Wipf1 [HTRI, HTRIdb, DoRothEA confidence D; PMID 17521434]
Binding partners, no direction known: A0A0G2K514 [HPRD, Lit-BM-17, SPIKE; PMID 12620186, 17145710]; A6INR5 [HINT, HuRI; PMID 33961781]; Actc1 [HPRD, SPIKE; PMID 12029088, 16189514]; Crkl [HPRD, NetPath, SPIKE, Wang; PMID 12504004]; Fyn [DOMINO, SPIKE; PMID 17474147]; Grb2 [HINT, IntAct, Lit-BM-17, SPIKE; PMID 21706016, 33961781, 20936779, 21988832]; Nck1 [DIP, HINT, HPRD, IntAct, Lit-BM-17, SPIKE; PMID 10878810, 12620186, 33961781, 9694849, 26496610, 16189514]; Was [HINT, HPRD, HuRI, IntAct, Lit-BM-17, NetPath, SPIKE, Wang; PMID 10202051, 12591280, 16055720, 16488394, 17213309, 19805221, 19817875, 9405671, 9694849, 21988832, 25416956, 12504004, 19643989, 16189514]; Wbp4 [DOMINO, SPIKE; PMID 16055720]